A KEGG organism pathway
Organism: Microterricola viridarii (Prokaryotes > Bacteria > Actinomycetota > Microterricola)
Genes are placed on KEGG's reference pathway by orthology. The organism may not use every step.

Genes
* AWU67_05335: anthranilate synthase [K01657; EC 4.1.3.27]
* AWU67_07445: phospho-2-dehydro-3-deoxyheptonate aldolase [K01626; EC 2.5.1.54]
* AWU67_06540: two-component system response regulator [K07667]
* AWU67_14005: glutamate decarboxylase [K01580; EC 4.1.1.15]
* AWU67_00095: autoinducer 2 aldolase [K08321; EC 2.3.1.245]
* AWU67_00790: spermidine/putrescine ABC transporter substrate-binding protein [K02055]
* AWU67_04395: spermidine/putrescine ABC transporter substrate-binding protein [K02055]
* AWU67_04410: spermidine/putrescine ABC transporter substrate-binding protein [K02055]
* AWU67_09590: ABC transporter substrate-binding protein [K02055]
* AWU67_00780: spermidine/putrescine ABC transporter permease [K02053]
* AWU67_04420: spermidine/putrescine ABC transporter permease [K02053]
* AWU67_09580: ABC transporter permease [K02053]
* AWU67_00785: spermidine/putrescine ABC transporter permease [K02054]
* AWU67_04415: spermidine/putrescine ABC transporter permease [K02054]
* AWU67_09585: ABC transporter permease [K02054]
* AWU67_00795: spermidine/putrescine ABC transporter ATP-binding protein [K02052]
* AWU67_04405: spermidine/putrescine ABC transporter ATP-binding protein [K02052]
* AWU67_09575: spermidine/putrescine ABC transporter ATP-binding protein [K02052]
* AWU67_01245: hypothetical protein [K01999]
* AWU67_11235: branched-chain amino acid ABC transporter substrate-binding protein [K01999]
* AWU67_01270: branched-chain amino acid ABC transporter permease [K01997]
* AWU67_11240: inner-membrane translocator [K01997]
* AWU67_01265: branched-chain amino acid ABC transporter permease [K01998]
* AWU67_11245: branched-chain amino acid ABC transporter permease [K01995]
* AWU67_01260: ABC transporter ATP-binding protein [K01995]
* AWU67_01255: ABC transporter ATP-binding protein [K01996]
* AWU67_11250: ABC transporter ATP-binding protein [K01996]
* AWU67_16195: hypothetical protein [K20276]
* AWU67_03005: long-chain fatty acid--CoA ligase [K01897; EC 6.2.1.3]
* AWU67_03455: hypothetical protein [K01897; EC 6.2.1.3]
* AWU67_07460: long-chain fatty acid--CoA ligase [K01897; EC 6.2.1.3]
* AWU67_12230: long-chain fatty acid--CoA ligase [K01897; EC 6.2.1.3]
* AWU67_15665: long-chain fatty acid--CoA ligase [K01897; EC 6.2.1.3]
* AWU67_01670: bifunctional diaminohydroxyphosphoribosylaminopyrimidine deaminase/5-amino-6-(5-phosphoribosylamino)uracil reductase [K11752; EC 3.5.4.26, 1.1.1.193]
* AWU67_10940: hypothetical protein [K09936]
* AWU67_10945: hypothetical protein [K09936]
* AWU67_09265: ABC transporter substrate-binding protein [K15580]
* AWU67_09260: ABC transporter permease [K15581]
* AWU67_09255: peptide ABC transporter permease [K15582]
* AWU67_09250: ABC transporter ATP-binding protein [K10823]
* AWU67_00605: ABC transporter substrate-binding protein [K02035]
* AWU67_04115: ABC transporter substrate-binding protein [K02035]
* AWU67_05680: peptide ABC transporter substrate-binding protein [K02035]
* AWU67_08245: peptide ABC transporter substrate-binding protein [K02035]
* AWU67_09620: peptide ABC transporter substrate-binding protein [K02035]
* AWU67_10490: ABC transporter substrate-binding protein [K02035]
* AWU67_10760: ABC transporter substrate-binding protein [K02035]
* AWU67_11390: hypothetical protein [K02035]
* AWU67_15505: hypothetical protein [K02035]
* AWU67_16150: ABC transporter substrate-binding protein [K02035]
* AWU67_00610: ABC transporter permease [K02033]
* AWU67_04110: ABC transporter permease [K02033]
* AWU67_05675: ABC transporter permease [K02033]
* AWU67_06955: peptide ABC transporter permease [K02033]
* AWU67_08250: ABC transporter permease [K02033]
* AWU67_09615: ABC transporter permease [K02033]
* AWU67_10485: peptide ABC transporter permease [K02033]
* AWU67_10755: peptide ABC transporter permease [K02033]
* AWU67_11385: ABC transporter permease [K02033]
* AWU67_15510: ABC transporter permease [K02033]
* AWU67_16155: peptide ABC transporter permease [K02033]
* AWU67_00615: peptide ABC transporter ATP-binding protein [K02031]
* AWU67_04105: ABC transporter permease [K02034]
* AWU67_05670: peptide ABC transporter permease [K02034]
* AWU67_06950: peptide ABC transporter permease [K02034]
* AWU67_08255: ABC transporter permease [K02034]
* AWU67_10750: peptide ABC transporter ATP-binding protein [K02031]
* AWU67_16160: peptide ABC transporter permease [K02034]
* AWU67_04100: ABC transporter ATP-binding protein [K02031]
* AWU67_05665: ABC transporter ATP-binding protein [K02031]
* AWU67_06945: glutathione ABC transporter ATP-binding protein [K02031]
* AWU67_08260: peptide ABC transporter ATP-binding protein [K02031]
* AWU67_09605: ABC transporter ATP-binding protein [K02031]
* AWU67_10475: glutathione ABC transporter ATP-binding protein [K02031]
* AWU67_16165: dipeptide/oligopeptide/nickel ABC transporter ATP-binding protein [K02031]
* AWU67_10745: ABC transporter ATP-binding protein [K02032]
* AWU67_16170: peptide ABC transporter ATP-binding protein [K02032]
* AWU67_06285: hypothetical protein [K03217]
* AWU67_14510: preprotein translocase YidC [K03217]
* AWU67_12990: preprotein translocase subunit SecE [K03073]
* AWU67_05505: preprotein translocase subunit SecG [K03075]
* AWU67_01110: preprotein translocase subunit SecY [K03076]
* AWU67_02210: preprotein translocase subunit SecA [K03070; EC 7.4.2.8]
* AWU67_04150: signal recognition particle-docking protein FtsY [K03110]
* AWU67_04165: signal recognition particle [K03106; EC 3.6.5.4]
* AWU67_04375: hypothetical protein [K01114; EC 3.1.4.3]

The pathway described above: Quorum sensing - Microterricola viridarii
KEGG pathway mvd02024
Class: Cellular Processes > Cellular community - prokaryotes
